# Polyamine metabolism > polyamine degradation > FAD-dependent polyamine oxidase activities

Organism: Panicum hallii
Source: MapMan bin assignment (PLAZA 5.0)

Polyamine metabolism > polyamine degradation > FAD-dependent polyamine oxidase activities > cytosolic polyamine oxidase (PAO1) (2):
Pahal.9G569900, Pahal.9G570200

Polyamine metabolism > polyamine degradation > FAD-dependent polyamine oxidase activities > peroxisomal polyamine oxidase (PAO2/3/4) (3):
- Pahal.7G333200
- Pahal.7G333300
- Pahal.7G296200

Polyamine metabolism > polyamine degradation > FAD-dependent polyamine oxidase activities > polyamine oxidase (PAO5) (1):
- Pahal.5G185700

Identifier: 8.5.2
Parent bin: Polyamine metabolism > polyamine degradation
Child terms with annotated genes: Polyamine metabolism > polyamine degradation > FAD-dependent polyamine oxidase activities > cytosolic polyamine oxidase (PAO1) (2); Polyamine metabolism > polyamine degradation > FAD-dependent polyamine oxidase activities > peroxisomal polyamine oxidase (PAO2/3/4) (3); Polyamine metabolism > polyamine degradation > FAD-dependent polyamine oxidase activities > polyamine oxidase (PAO5) (1)
